Isopentenyl diphosphate biosynthesis via DXP pathway in Thermoanaerobacter wiegelii Rt8.B1

Class: Isoprenoid biosynthesis. Proteins placed by automatic annotation (unreviewed entries).

Sub-pathway: isopentenyl diphosphate from 1-deoxy-D-xylulose 5-phosphate
Step 1 of 6: 1-deoxy-D-xylulose-5-phosphate reductoisomerase (EC 1.1.1.267). Genes: dxr (Thewi_1358, G2MWN2)
  2-C-methyl-D-erythritol 4-phosphate + NADP(+) = 1-deoxy-D-xylulose 5-phosphate + NADPH + H(+) [RHEA:13717]
Step 2 of 6: 2-C-methyl-D-erythritol 4-phosphate cytidylyltransferase (EC 2.7.7.60). Genes: ispD (Thewi_2283, G2MX05)
  2-C-methyl-D-erythritol 4-phosphate + CTP + H(+) = 4-CDP-2-C-methyl-D-erythritol + diphosphate [RHEA:13429]
Step 3 of 6: 4-(cytidine 5'-diphospho)-2-C-methyl-D-erythritol kinase (EC 2.7.1.148). Genes: ispE (Thewi_2565, G2MU63)
  4-CDP-2-C-methyl-D-erythritol + ATP = 4-CDP-2-C-methyl-D-erythritol 2-phosphate + ADP + H(+) [RHEA:18437]
Step 4 of 6: 2-C-methyl-D-erythritol 2,4-cyclodiphosphate synthase (EC 4.6.1.12). Genes: ispF (Thewi_2281, G2MX03)
  4-CDP-2-C-methyl-D-erythritol 2-phosphate = 2-C-methyl-D-erythritol 2,4-cyclic diphosphate + CMP [RHEA:23864]
Step 5 of 6: (E)-4-hydroxy-3-methylbut-2-enyl-diphosphate synthase (flavodoxin) (EC 1.17.7.3). Genes: ispG (Thewi_1356, G2MWN0)
  (2E)-4-hydroxy-3-methylbut-2-enyl diphosphate + oxidized [flavodoxin] + H2O + 2 H(+) = 2-C-methyl-D-erythritol 2,4-cyclic diphosphate + reduced [flavodoxin] [RHEA:43604]
Step 6 of 6: 4-hydroxy-3-methylbut-2-enyl diphosphate reductase (EC 1.17.7.4). Genes: ispH (Thewi_1307, G2MWI2)
  isopentenyl diphosphate + 2 oxidized [2Fe-2S]-[ferredoxin] + H2O = (2E)-4-hydroxy-3-methylbut-2-enyl diphosphate + 2 reduced [2Fe-2S]-[ferredoxin] + 2 H(+) [RHEA:24488]
  dimethylallyl diphosphate + 2 oxidized [2Fe-2S]-[ferredoxin] + H2O = (2E)-4-hydroxy-3-methylbut-2-enyl diphosphate + 2 reduced [2Fe-2S]-[ferredoxin] + 2 H(+) [RHEA:24825]
